Organism: Solanum tuberosum
Source: MapMan bin assignment (PLAZA 5.0)

Genes assigned to this bin (1):
- LOC102602694 (30S ribosomal protein S17-like)

MapMan bin: Protein biosynthesis > organelle machinery > mitochondrial ribosome > small ribosomal subunit proteome > component mtRPS17
Identifier: 17.7.1.2.15
Parent bin: Protein biosynthesis > organelle machinery > mitochondrial ribosome > small ribosomal subunit proteome
